One subsystem of EMBL GEMs Mycoplasma yeatsii GM274B, a genome-scale metabolic model of Mycoplasma yeatsii GM274B: 26 reactions and 13 genes.
The model file names no subsystems; reactions are grouped by the subsystem or pathway that their identifiers have in BiGG, VMH, KEGG or MetaCyc, so a group may be only a fragment of its pathway.

- N-Acetyl-D-glucosamine 6-phosphate + H2O → Acetate + D-Glucosamine 6-phosphate in the cytosol. N-acetylglucosamine-6-phosphate deacetylase (EC 3.5.1.25), encoded by WP_042733225.1.
- D-Glucosamine 6-phosphate + H2O → D-Fructose 6-phosphate + Ammonium in the cytosol. Glucosamine-6-phosphate deaminase (EC 3.5.99.6), encoded by WP_042733287.1.
- D-Mannose 6-phosphate ⇌ D-Fructose 6-phosphate in the cytosol. Mannose-6-phosphate isomerase (EC 5.3.1.8), encoded by WP_042733414.1.
- L-Arginine + H2O → L-Citrulline + Ammonium in the cytosol. Arginine deiminase (EC 3.5.3.6), encoded by WP_004429424.1.
- ATP + D-Fructose 1-phosphate → ADP + D-Fructose 1,6-bisphosphate + H+ in the cytosol. Fructose-1-phosphate kinase (EC 2.7.1.56), no gene assigned.
- Galactitol 1-phosphate + NAD+ ⇌ H+ + NADH + D-Tagatose 6-phosphate in the cytosol. Galactitol-1-phosphate dehydrogenase (EC 1.1.1.251, 1.1.1.), no gene assigned.
- ATP + D-Tagatose 6-phosphate → ADP + H+ + D-Tagatose 1,6-biphosphate in the cytosol. Phosphofructokinase (EC 2.7.1.56), encoded by WP_042733472.1.
- D-Tagatose 1,6-biphosphate ⇌ Dihydroxyacetone phosphate + Glyceraldehyde 3-phosphate in the cytosol. Tagatose-bisphosphate aldolase (EC 4.1.2.40), no gene assigned.
- Glycerol 3-phosphate + NADP+ ⇌ Dihydroxyacetone phosphate + H+ + NADPH in the cytosol. Glycerol-3-phosphate dehydrogenase (NADP) (EC 1.1.1.94), encoded by WP_042733305.1.
- ATP + Glycerol → ADP + Glycerol 3-phosphate + H+ in the cytosol. Glycerol kinase (EC 2.7.1.30), encoded by WP_042733652.1.
- D-Glucose 1-phosphate ⇌ D-Glucose 6-phosphate in the cytosol. Phosphoglucomutase (EC 5.4.2.5), encoded by WP_042733461.1.
- D-Mannose 1-phosphate ⇌ D-Mannose 6-phosphate in the cytosol. Phosphomannomutase (EC 5.4.2.8), encoded by WP_042733541.1.
- 2-Oxobutanoate + CoA + Ferredoxin (oxidized form 4:2) ⇌ CO2 + H+ + Propanoyl-CoA + Ferredoxin (reduced form 4:2) in the cytosol. Pyruvate synthase, no gene assigned.
- 4-Methyl-2-oxopentanoate + CoA + Ferredoxin (oxidized form 4:2) ⇌ CO2 + H+ + Isovaleryl-CoA + Ferredoxin (reduced form 4:2) in the cytosol. 4-methyl-2-oxopentaoate dehydrogenase (ferredoxin), no gene assigned.
- 3-Methyl-2-oxobutanoate + CoA + Ferredoxin (oxidized form 4:2) ⇌ CO2 + H+ + Isobutyryl-CoA + Ferredoxin (reduced form 4:2) in the cytosol. 3-methyl-2-oxobutanoate dehydrogenase (ferredoxin), no gene assigned.
- (S)-3-Methyl-2-oxopentanoate + CoA + Ferredoxin (oxidized form 4:2) ⇌ CO2 + H+ + 2-Methylbutanoyl-CoA + Ferredoxin (reduced form 4:2) in the cytosol. 3-methyl-2-oxopentanoate dehydrogenase (ferredoxin), no gene assigned.
- Phosphate + Propanoyl-CoA → CoA + Propanoyl phosphate in the cytosol. Phosphate acetyltransferase (EC 2.3.1.8), encoded by WP_004430232.1.
- ADP + Propanoyl phosphate ⇌ ATP + Propionate (n-C3:0) in the cytosol. Propionate kinase (EC 2.7.2.15), encoded by WP_042733352.1.
- ATP + CoA + Propionate (n-C3:0) → ADP + Phosphate + Propanoyl-CoA in the cytosol. Acetate-CoA ligase (ADP-forming) (EC 6.2.1.13), no gene assigned.
- Alpha-D-Ribose 1-phosphate ⇌ Alpha-D-Ribose 5-phosphate in the cytosol. Phosphopentomutase (EC 5.4.2, 5.4.2.2, 5.4.2.7), no gene assigned.
- 2-Deoxy-D-ribose 1-phosphate ⇌ 2-Deoxy-D-ribose 5-phosphate in the cytosol. Phosphopentomutase 2 (deoxyribose) (EC 5.4.2.7), no gene assigned.
- 2-Deoxy-D-ribose 5-phosphate → Acetaldehyde + Glyceraldehyde 3-phosphate in the cytosol. Deoxyribose-phosphate aldolase (EC 4.1.2.4), encoded by WP_042733540.1.
- Acetaldehyde + H2O + NAD+ → Acetate + 2 H+ + NADH in the cytosol. Aldehyde dehydrogenase (acetaldehyde, NAD) (EC 1.2.1.5), encoded by WP_042733180.1.
- ATP + Alpha-D-Ribose 1-phosphate → ADP + H+ + D-Ribose 1,5-bisphosphate in the cytosol. Ribose 1-phosphokinase, no gene assigned.
- ATP + D-Ribose 1,5-bisphosphate → ADP + 5-Phospho-alpha-D-ribose 1-diphosphate in the cytosol. Ribose-1,5-bisphosphokinase (EC 2.7.4.23), no gene assigned.
- ATP + D-Ribose → ADP + H+ + Alpha-D-Ribose 5-phosphate in the cytosol. Ribokinase (EC 2.7.1.15), no gene assigned.

Genes: WP_042733225.1, WP_042733180.1, WP_004429424.1, WP_042733540.1, WP_042733305.1, WP_042733287.1, WP_042733652.1, WP_042733414.1, WP_042733472.1, WP_042733461.1, WP_042733541.1, WP_042733352.1, WP_004430232.1

Subsystem: Alternate Carbon Metabolism